Organism: Pelagomonas calceolata. Proteins placed by automatic annotation (unreviewed entries).

Sub-pathway: 5-amino-1-(5-phospho-D-ribosyl)imidazole-4-carboxamide from 5-amino-1-(5-phospho-D-ribosyl)imidazole-4-carboxylate
Step 2 of 2: adenylosuccinate lyase (EC 4.3.2.2). Genes: PECAL_5P17670 (A0A8J2X3A7)
  (2S)-2-[5-amino-1-(5-phospho-beta-D-ribosyl)imidazole-4-carboxamido]succinate = 5-amino-1-(5-phospho-beta-D-ribosyl)imidazole-4-carboxamide + fumarate [RHEA:23920]
  N(6)-(1,2-dicarboxyethyl)-AMP = fumarate + AMP [RHEA:16853]

Sub-pathway: N(1)-(5-phospho-D-ribosyl)glycinamide from 5-phospho-alpha-D-ribose 1-diphosphate
Step 1 of 2: amidophosphoribosyltransferase (EC 2.4.2.14). Genes: PECAL_6P13940 (A0A8J2X3M6)
  5-phospho-beta-D-ribosylamine + L-glutamate + diphosphate = 5-phospho-alpha-D-ribose 1-diphosphate + L-glutamine + H2O [RHEA:14905]

Not placed at a step:
Other members. Genes: PECAL_1P09510 (A0A8J2S7E3), PECAL_2P11540 (A0A8J2SB06), PECAL_4P22730 (A0A8J2SXY4), PECAL_6P00290 (A0A8J2T178), PECAL_2P13970 (A0A8J2WWA5)

Pathway: IMP biosynthesis via de novo pathway (purine metabolism) in Pelagomonas calceolata.
